Mismatch repair - Salvia miltiorrhiza (redroot sage)
KEGG pathway smil03430
Organism: Salvia miltiorrhiza (redroot sage) (Eukaryotes > Plants > Eudicots > Mint family)
Derived from the reference map by orthology, which does not show that the pathway is active here.
Only part of this genome's gene assignments is listed here.
Class: Genetic Information Processing > Replication and repair

Genes:
- 130989997: DNA polymerase delta subunit 1 [K02327; EC 2.7.7.7]
- 131000587: DNA polymerase delta subunit 2 [K02328]
- 130986878: DNA polymerase delta subunit 3 [K03504]
- 130987441: DNA polymerase delta subunit 4 [K03505]
- 131000736: proliferating cell nuclear antigen [K04802]
- 130985523: DNA mismatch repair protein MutS2 [K07456]
- 131004071: replication protein A 70 kDa DNA-binding subunit A-like [K07466]
- 131010240: DNA mismatch repair protein MLH1 [K08734]
- 131020260: DNA mismatch repair protein MSH2 [K08735]
- 131000354: DNA mismatch repair protein MSH6 [K08737]
- 131023776: DNA mismatch repair protein MLH3 [K08739]
- 131004596: replication factor A2 [K10739]
- 130996655: replication factor A3 [K10740]
- 131000110: DNA ligase 1 [K10747; EC 6.5.1.1, 6.5.1.6, 6.5.1.7]
- 131022622: replication factor C subunit 1 [K10754]
- 131011847: replication factor C subunit 2 [K10755]
- 131002846: replication factor C subunit 3 [K10756]
- 131011861: replication factor C subunit 3 [K10756]
- 131021614: replication factor C subunit 3-like [K10756]
- 131000449: DNA mismatch repair protein PMS2 [K10858]
